# Inositol phosphate metabolism - Halorussus gelatinilyticus
KEGG pathway haxz00562
Organism: Halorussus gelatinilyticus (Prokaryotes > Archaea > Methanobacteriota > Halorussus)
Genes are placed on KEGG's reference pathway by orthology. The organism may not use every step.
Class: Metabolism > Carbohydrate metabolism

Reactions
* 1D-myo-Inositol 3-phosphate => myo-Inositol. 1D-myo-Inositol 3-phosphate + H2O <=> myo-Inositol + Orthophosphate (R01187, EC 3.1.3.25). Catalysed by myo-inositol-1(or 4)-monophosphatase: M0R88_00605, M0R88_07950.
* Inositol 1-phosphate => myo-Inositol. Inositol 1-phosphate + H2O <=> myo-Inositol + Orthophosphate (R01185, EC 3.1.3.25). Catalysed by myo-inositol-1(or 4)-monophosphatase: M0R88_00605, M0R88_07950.
* Glycerone phosphate => D-Glyceraldehyde 3-phosphate. D-Glyceraldehyde 3-phosphate <=> Glycerone phosphate (R01015, EC 5.3.1.1). Catalysed by triosephosphate isomerase (TIM): tpiA (M0R88_16265).
* myo-Inositol 4-phosphate => myo-Inositol. myo-Inositol 4-phosphate + H2O <=> myo-Inositol + Orthophosphate (R01186, EC 3.1.3.25). Catalysed by myo-inositol-1(or 4)-monophosphatase: M0R88_00605, M0R88_07950.
